MapMan bin: Protein homeostasis > ubiquitin-proteasome system > 26S proteasome > 19S regulatory particle > ATPase components
Species: Oryza alta
Database: MapMan bin assignment (PLAZA 5.0)
Identifier: 19.2.5.2.1
Parent bin: Protein homeostasis > ubiquitin-proteasome system > 26S proteasome > 19S regulatory particle
Child terms with annotated genes: Protein homeostasis > ubiquitin-proteasome system > 26S proteasome > 19S regulatory particle > ATPase components > regulatory component RPT1 (4); Protein homeostasis > ubiquitin-proteasome system > 26S proteasome > 19S regulatory particle > ATPase components > regulatory component RPT2 (4); Protein homeostasis > ubiquitin-proteasome system > 26S proteasome > 19S regulatory particle > ATPase components > regulatory component RPT3 (2); Protein homeostasis > ubiquitin-proteasome system > 26S proteasome > 19S regulatory particle > ATPase components > regulatory component RPT4 (4); Protein homeostasis > ubiquitin-proteasome system > 26S proteasome > 19S regulatory particle > ATPase components > regulatory component RPT5 (4); Protein homeostasis > ubiquitin-proteasome system > 26S proteasome > 19S regulatory particle > ATPase components > regulatory component RPT6 (4)

Protein homeostasis > ubiquitin-proteasome system > 26S proteasome > 19S regulatory particle > ATPase components > regulatory component RPT1 (4):
- GWHGAZTO021144
- GWHGAZTO037304
- GWHGAZTO072754
- GWHGAZTO086159

Protein homeostasis > ubiquitin-proteasome system > 26S proteasome > 19S regulatory particle > ATPase components > regulatory component RPT2 (4):
- GWHGAZTO002003
- GWHGAZTO023576
- GWHGAZTO081329
- GWHGAZTO093174

Protein homeostasis > ubiquitin-proteasome system > 26S proteasome > 19S regulatory particle > ATPase components > regulatory component RPT3 (2):
- GWHGAZTO069691
- GWHGAZTO018089

Protein homeostasis > ubiquitin-proteasome system > 26S proteasome > 19S regulatory particle > ATPase components > regulatory component RPT4 (4):
GWHGAZTO017032 GWHGAZTO039588 GWHGAZTO068760 GWHGAZTO088316

Protein homeostasis > ubiquitin-proteasome system > 26S proteasome > 19S regulatory particle > ATPase components > regulatory component RPT5 (4):
GWHGAZTO086007 GWHGAZTO072915 GWHGAZTO037142 GWHGAZTO021313

Protein homeostasis > ubiquitin-proteasome system > 26S proteasome > 19S regulatory particle > ATPase components > regulatory component RPT6 (4):
GWHGAZTO088249 GWHGAZTO017096 GWHGAZTO068817 GWHGAZTO039520
